Organism: Utricularia gibba
Source: MapMan bin assignment (PLAZA 5.0)

Genes assigned to this bin (4):
unitig_899.g15491, unitig_21.g20385, unitig_62.g23153, unitig_0.g798

MapMan bin: Cell wall organisation > cellulose > cellulose synthase complex (CSC) > microtubule-dependent CSC insertion > regulatory protein (CMU)
Identifier: 21.1.1.4.3
Parent bin: Cell wall organisation > cellulose > cellulose synthase complex (CSC) > microtubule-dependent CSC insertion
